Fatty acid degradation - Paenibacillus lycopersici
KEGG pathway plyc00071
Organism: Paenibacillus lycopersici (Prokaryotes > Bacteria > Bacilli > Paenibacillus)
Derived from the reference map by orthology, which does not show that the pathway is active here.
Class: Metabolism > Lipid metabolism

Reactions
* (S)-3-Hydroxyhexadecanoyl-CoA <=> 3-Oxopalmitoyl-CoA. (S)-3-Hydroxyhexadecanoyl-CoA + NAD+ <=> 3-Oxopalmitoyl-CoA + NADH + H+ (R04737, EC 1.1.1.35). Catalysed by 3-hydroxyacyl-CoA dehydrogenase: GXP70_04090.
* 3-Oxopalmitoyl-CoA <=> Tetradecanoyl-CoA + Acetyl-CoA. Tetradecanoyl-CoA + Acetyl-CoA <=> CoA + 3-Oxopalmitoyl-CoA (R03991, EC 2.3.1.16). Catalysed by acetyl-CoA acyltransferase: GXP70_04095.
* (S)-3-Hydroxytetradecanoyl-CoA <=> 3-Oxotetradecanoyl-CoA. (S)-3-Hydroxytetradecanoyl-CoA + NAD+ <=> 3-Oxotetradecanoyl-CoA + NADH (R04739, EC 1.1.1.35). Catalysed by 3-hydroxyacyl-CoA dehydrogenase: GXP70_04090.
* 3-Oxotetradecanoyl-CoA <=> Lauroyl-CoA + Acetyl-CoA. Lauroyl-CoA + Acetyl-CoA <=> CoA + 3-Oxotetradecanoyl-CoA (R03858, EC 2.3.1.16). Catalysed by acetyl-CoA acyltransferase: GXP70_04095.
* (S)-3-Hydroxydodecanoyl-CoA <=> 3-Oxododecanoyl-CoA. (S)-3-Hydroxydodecanoyl-CoA + NAD+ <=> 3-Oxododecanoyl-CoA + NADH + H+ (R04741, EC 1.1.1.35). Catalysed by 3-hydroxyacyl-CoA dehydrogenase: GXP70_04090.
* 3-Oxododecanoyl-CoA <=> Decanoyl-CoA + Acetyl-CoA. Decanoyl-CoA + Acetyl-CoA <=> CoA + 3-Oxododecanoyl-CoA (R04742, EC 2.3.1.16). Catalysed by acetyl-CoA acyltransferase: GXP70_04095.
* (S)-Hydroxydecanoyl-CoA <=> 3-Oxodecanoyl-CoA. (S)-Hydroxydecanoyl-CoA + NAD+ <=> 3-Oxodecanoyl-CoA + NADH + H+ (R04743, EC 1.1.1.35). Catalysed by 3-hydroxyacyl-CoA dehydrogenase: GXP70_04090.
* 3-Oxodecanoyl-CoA <=> Octanoyl-CoA + Acetyl-CoA. Octanoyl-CoA + Acetyl-CoA <=> CoA + 3-Oxodecanoyl-CoA (R03778, EC 2.3.1.16). Catalysed by acetyl-CoA acyltransferase: GXP70_04095.
* (S)-3-Hydroxyoctanoyl-CoA <=> 3-Oxooctanoyl-CoA. (S)-3-Hydroxyoctanoyl-CoA + NAD+ <=> 3-Oxooctanoyl-CoA + NADH + H+ (R04745, EC 1.1.1.35). Catalysed by 3-hydroxyacyl-CoA dehydrogenase: GXP70_04090.
* 3-Oxooctanoyl-CoA <=> Hexanoyl-CoA + Acetyl-CoA. Hexanoyl-CoA + Acetyl-CoA <=> CoA + 3-Oxooctanoyl-CoA (R04747, EC 2.3.1.16). Catalysed by acetyl-CoA acyltransferase: GXP70_04095.
* Hexanoyl-CoA => trans-Hex-2-enoyl-CoA. Hexanoyl-CoA + FAD <=> trans-Hex-2-enoyl-CoA + FADH2 (R04751, EC 1.3.8.1). Catalysed by butyryl-CoA dehydrogenase: GXP70_05740.
* (S)-Hydroxyhexanoyl-CoA <=> 3-Oxohexanoyl-CoA. (S)-Hydroxyhexanoyl-CoA + NAD+ <=> 3-Oxohexanoyl-CoA + NADH + H+ (R04748, EC 1.1.1.35). Catalysed by 3-hydroxyacyl-CoA dehydrogenase: GXP70_04090.
* 3-Oxohexanoyl-CoA <=> Butanoyl-CoA + Acetyl-CoA. Acetyl-CoA + Butanoyl-CoA <=> CoA + 3-Oxohexanoyl-CoA (R01177, EC 2.3.1.16, 2.3.1.9). Catalysed by acetyl-CoA C-acetyltransferase: GXP70_05745; acetyl-CoA acyltransferase: GXP70_04095.
* Butanoyl-CoA => Crotonoyl-CoA. Butanoyl-CoA + FAD <=> FADH2 + Crotonoyl-CoA (R01175, EC 1.3.8.1). Catalysed by butyryl-CoA dehydrogenase: GXP70_05740.
* (S)-3-Hydroxybutanoyl-CoA <=> Acetoacetyl-CoA. (S)-3-Hydroxybutanoyl-CoA + NAD+ <=> Acetoacetyl-CoA + NADH + H+ (R01975, EC 1.1.1.35). Catalysed by 3-hydroxyacyl-CoA dehydrogenase: GXP70_04090.
* Acetoacetyl-CoA <=> Acetyl-CoA. 2 Acetyl-CoA <=> CoA + Acetoacetyl-CoA (R00238, EC 2.3.1.16, 2.3.1.9). Catalysed by acetyl-CoA C-acetyltransferase: GXP70_05745; acetyl-CoA acyltransferase: GXP70_04095.
* Hexadecanoic acid <=> Palmitoyl-CoA. ATP + Hexadecanoic acid + CoA <=> AMP + Palmitoyl-CoA + Diphosphate (R01280, EC 6.2.1.3). Catalysed by long-chain-fatty-acid---CoA ligase: GXP70_04110.
* Primary alcohol <=> Aldehyde. Primary alcohol + NAD+ <=> Aldehyde + NADH + H+ (R00623, EC 1.1.1.1). Catalysed by alcohol dehydrogenase: GXP70_14115.
* Aldehyde <=> Fatty acid. Aldehyde + NAD+ + H2O <=> Fatty acid + NADH + H+ (R00631, EC 1.2.1.3). Catalysed by aldehyde dehydrogenase (NAD+): GXP70_14110, GXP70_22655.

Modules complete in this genome
* beta-Oxidation, acyl-CoA synthesis (M00086)
